Oxidative phosphorylation in Duganella vulcania

Class: Energy metabolism. Proteins placed by automatic annotation (unreviewed entries).

Member: cytochrome-c oxidase (EC 7.1.1.9). Genes: ccoN (GTP81_03385, A0A845HAW8), ctaD (GTP81_01000, A0A845HD31), ctaD (GTP81_01055, A0A845HEG1)
  4 Fe(II)-[cytochrome c] + O2 + 8 H(+)(in) = 4 Fe(III)-[cytochrome c] + 2 H2O + 4 H(+)(out) [RHEA:11436]
Other members. Genes: ccoP (GTP81_03370, A0A845HDV1)
